phaeogem Schizocladia ischiensis: aerobic respiration II (cytochrome c) (yeast)
Organism: Schizocladia ischiensis
4 reactions and 50 genes.

1. ubiquinol-cytochrome-c reductase (1.10.2.2-RXN)
   a ubiquinol [cytosol] + 2 an oxidized c-type cytochrome [extracellular] → a ubiquinone [cytosol] + 2 a reduced c-type cytochrome [extracellular] + 2 H+ [extracellular]
   Genes: (S_ischiensis_contig122_2827_1) or (S_ischiensis_contig37_11243_1) or (S_ischiensis_contig18_4621_1) or (S_ischiensis_contig14_3273_1) or (S_ischiensis_contig6_16451_1) or (S_ischiensis_contig31_9982_1) or (S_ischiensis_contig6_16636_1) or (S_ischiensis_contig18_4846_1)

2. CYTOCHROME-C-OXIDASE-RXN
   8 H+ [cytosol] + dioxygen [cytosol] + 4 a reduced c-type cytochrome [extracellular] → 4 H+ [extracellular] + 2 H2O [cytosol] + 4 an oxidized c-type cytochrome [extracellular]
   Genes: (S_ischiensis_contig122_2807_1 and S_ischiensis_contig122_2808_1 and S_ischiensis_contig122_2825_1) or (S_ischiensis_contig122_2823_1) or (S_ischiensis_contig122_2811_1) or (S_ischiensis_contig7_18028_1) or (S_ischiensis_contig122_2807_1) or (S_ischiensis_contig122_2808_1) or (S_ischiensis_contig7_18029_1) or (S_ischiensis_contig122_2807_1 and S_ischiensis_contig122_2825_1) or (S_ischiensis_contig7_18028_1 and S_ischiensis_contig7_18029_1) or (S_ischiensis_contig51_14790_1) or (S_ischiensis_contig8_19421_1)

3. NADH dehydrogenase (ubiquinone-8 ) (RXN0-5330)
   H+ + a ubiquinone + NADH → a ubiquinol + NAD+  (cytosol)
   Genes: (S_ischiensis_contig1_1140_1) or (S_ischiensis_contig39_11737_1) or (S_ischiensis_contig27_8282_1) or (S_ischiensis_contig20_6202_1) or (S_ischiensis_contig11_1992_1) or (S_ischiensis_contig10_1544_1) or (S_ischiensis_contig26_8163_1) or (S_ischiensis_contig17_4252_1) or (S_ischiensis_contig8_19243_1) or (S_ischiensis_contig36_11186_1) or (S_ischiensis_contig16_3998_1) or (S_ischiensis_contig122_2810_1) or (S_ischiensis_contig122_2814_1 and S_ischiensis_contig122_2830_1) or (S_ischiensis_contig122_2833_1) or (S_ischiensis_contig30_9786_1 and S_ischiensis_contig122_2810_1) or (S_ischiensis_contig122_2815_1 and S_ischiensis_contig122_2831_1) or (S_ischiensis_contig122_2824_1) or (S_ischiensis_contig90_20866_1) or (S_ischiensis_contig30_9784_1) or (S_ischiensis_contig122_2821_1) or (S_ischiensis_contig30_9786_1) or (S_ischiensis_contig24_7614_1) or (S_ischiensis_contig122_2821_1 and S_ischiensis_contig122_2820_1) or (S_ischiensis_contig29_8806_1) or (S_ischiensis_contig69_17916_1) or (S_ischiensis_contig55_15351_1) or (S_ischiensis_contig10_1577_1)

4. succinate dehydrogenase (irreversible) (SUCCINATE-DEHYDROGENASE-UBIQUINONE-RXN)
   a ubiquinone + succinate → a ubiquinol + fumarate  (cytosol)
   Genes: (S_ischiensis_contig14_3239_1) or (S_ischiensis_contig7_18152_1) or (S_ischiensis_contig6_16532_1) or (S_ischiensis_contig9_20387_1) or (S_ischiensis_contig30_9719_1)

Genes: S_ischiensis_contig122_2827_1, S_ischiensis_contig37_11243_1, S_ischiensis_contig18_4621_1, S_ischiensis_contig14_3273_1, S_ischiensis_contig6_16451_1, S_ischiensis_contig31_9982_1, S_ischiensis_contig6_16636_1, S_ischiensis_contig18_4846_1, S_ischiensis_contig122_2807_1, S_ischiensis_contig122_2808_1, S_ischiensis_contig122_2825_1, S_ischiensis_contig122_2823_1, S_ischiensis_contig122_2811_1, S_ischiensis_contig7_18028_1, S_ischiensis_contig7_18029_1, S_ischiensis_contig51_14790_1, S_ischiensis_contig8_19421_1, S_ischiensis_contig1_1140_1, S_ischiensis_contig39_11737_1, S_ischiensis_contig27_8282_1, S_ischiensis_contig20_6202_1, S_ischiensis_contig11_1992_1, S_ischiensis_contig10_1544_1, S_ischiensis_contig26_8163_1, S_ischiensis_contig17_4252_1, S_ischiensis_contig8_19243_1, S_ischiensis_contig36_11186_1, S_ischiensis_contig16_3998_1, S_ischiensis_contig122_2810_1, S_ischiensis_contig122_2814_1, S_ischiensis_contig122_2830_1, S_ischiensis_contig122_2833_1, S_ischiensis_contig30_9786_1, S_ischiensis_contig122_2815_1, S_ischiensis_contig122_2831_1, S_ischiensis_contig122_2824_1, S_ischiensis_contig90_20866_1, S_ischiensis_contig30_9784_1, S_ischiensis_contig122_2821_1, S_ischiensis_contig24_7614_1, S_ischiensis_contig122_2820_1, S_ischiensis_contig29_8806_1, S_ischiensis_contig69_17916_1, S_ischiensis_contig55_15351_1, S_ischiensis_contig10_1577_1, S_ischiensis_contig14_3239_1, S_ischiensis_contig7_18152_1, S_ischiensis_contig6_16532_1, S_ischiensis_contig9_20387_1, S_ischiensis_contig30_9719_1